# Protein translocation > peroxisome > importomer translocation system > cargo-receptor system

Organism: Selaginella moellendorffii
Source: MapMan bin assignment (PLAZA 5.0)

Protein translocation > peroxisome > importomer translocation system > cargo-receptor system > component Pex5 (1):
- SMO361G0081

Protein translocation > peroxisome > importomer translocation system > cargo-receptor system > component Pex7 (1):
SMO119G0322

Identifier: 23.4.1.1
Parent bin: Protein translocation > peroxisome > importomer translocation system
Child terms with annotated genes: Protein translocation > peroxisome > importomer translocation system > cargo-receptor system > component Pex5 (1); Protein translocation > peroxisome > importomer translocation system > cargo-receptor system > component Pex7 (1)
